Protein neddylation in Candida albicans SC5314

Class: Protein modification. Proteins placed by automatic annotation (unreviewed entries).

Other members. Genes: CAALFM_C501590WA (A0A1D8PN68), CAALFM_C600500CA (A0A1D8PPC6)
